Pathway: Nonribosomal peptide structures - Bifidobacterium fermentum
KEGG pathway bfk01054
Organism: Bifidobacterium fermentum (Prokaryotes > Bacteria > Actinomycetota > Bifidobacterium)
The steps and any description are KEGG's general ones. This genome's genes are matched to them by orthology.
Class: Metabolism > Metabolism of terpenoids and polyketides

Genes
- QN062_00910: amino acid racemase [K01779; EC 5.1.1.13]
